L-arginine degradation via ADI pathway in Weizmannia acidilactici

Class: Amino-acid degradation. Proteins placed by automatic annotation (unreviewed entries).

Sub-pathway: carbamoyl phosphate from L-arginine
Step 1 of 2: arginine deiminase (EC 3.5.3.6). Genes: arcA (BpJC7_10090, A0A5J4J3Z1)
  L-arginine + H2O = L-citrulline + NH4(+) [RHEA:19597]
